Organism: Gallus gallus

Ligands in cell-cell communication lists:
1. [this receptor]: listed by ConnectomeDB2025; inferred from the human pair; PMID 17363299
2. TIMD4: listed by ConnectomeDB2025; inferred from the human pair; PMID 15793576, 28949386

Receptor: HAVCR1